RNA processing > pre-mRNA splicing > spliceosome assembly and disassembly > RNA helicase activities > RNA helicase (Prp16)
Sequoiadendron giganteum, MapMan bin assignment (PLAZA 5.0)

Identifier: 16.2.7.1.6
Parent bin: RNA processing > pre-mRNA splicing > spliceosome assembly and disassembly > RNA helicase activities

Genes assigned to this bin (2):
- SEGI_14407
- SEGI_28213
